Glutamate biosynthesis IV

Organism: Eragrostis tef
Source: Plant Reactome R-ETE-1119535; GO: L-glutamate biosynthetic process (GO:0097054)

Inferred computationally, by protein orthology, from the curated rice pathway; names of forms and residue numbers follow that pathway's proteins.

Parent pathway: Amino acid biosynthesis

Steps:

Step 1: glutamate synthesis (NADH dependent) plastidic
Equation: NADH + H+ + L-Gln + 2OG -> NAD+ + 2 L-Glu
Location: plastid stroma
Catalysed by: glutamate synthase (NADH), glutamate synthase (NADH) activity (EC 1.4.1.14)
Where:
  L-Gln = L-glutamine zwitterion
  2OG = 2-oxoglutarate(2-)
  L-Glu = L-glutamate(1-)
  glutamate synthase (NADH) = any of Homologues of glutamate synthase 1 (NADH) (LOC_OS01G48960), Homologues of glutamate synthase 2 (NADH) (LOC_Os05g48200)
  Homologues of glutamate synthase 1 (NADH) (LOC_OS01G48960) = any of Et_3A_024677, Et_3B_029055
  Homologues of glutamate synthase 2 (NADH) (LOC_Os05g48200) = any of Et_9A_062407, Et_9B_064984
Follows, from another pathway: Formation of L-Gln from L-Glu in cytosol (in Glutamine biosynthesis I)

Genes (4): Et_3A_024677, Et_3B_029055, Et_9A_062407, Et_9B_064984